Vesicle trafficking > post-Golgi trafficking > vesicle tethering > GARP/EARP complexes > GARP-specific component VPS54
Lotus japonicus, MapMan bin assignment (PLAZA 5.0)

Identifier: 22.3.4.8.4
Parent bin: Vesicle trafficking > post-Golgi trafficking > vesicle tethering > GARP/EARP complexes

Genes assigned to this bin (1):
- Lj6g0004300
